Organism: Maribrevibacterium harenarium. Proteins placed by automatic annotation (unreviewed entries).

Member: dTDP-4-dehydrorhamnose reductase (EC 1.1.1.133). Genes: rfbD (FJM67_04925, A0A501X067), FJM67_03185 (A0A501X2I9)
  dTDP-beta-L-rhamnose + NADP(+) = dTDP-4-dehydro-beta-L-rhamnose + NADPH + H(+) [RHEA:21796]

Pathway: LPS O-antigen biosynthesis (bacterial outer membrane biogenesis) in Maribrevibacterium harenarium.
